MapMan bin: DNA damage response > DNA repair polymerase activities > DNA polymerase zeta heterodimer
Species: Lotus japonicus
Database: MapMan bin assignment (PLAZA 5.0)
Identifier: 14.2.6
Parent bin: DNA damage response > DNA repair polymerase activities
Child terms with annotated genes: DNA damage response > DNA repair polymerase activities > DNA polymerase zeta heterodimer > catalytic subunit REV3 (1); DNA damage response > DNA repair polymerase activities > DNA polymerase zeta heterodimer > processivity subunit REV7 (2)

DNA damage response > DNA repair polymerase activities > DNA polymerase zeta heterodimer > catalytic subunit REV3 (1):
Lj1g0026508

DNA damage response > DNA repair polymerase activities > DNA polymerase zeta heterodimer > processivity subunit REV7 (2):
- Lj3g0016125
- Lj3g0018815
